Pathway: Homologous recombination - Polynucleobacter corsicus
KEGG pathway pcos03440
Organism: Polynucleobacter corsicus (Prokaryotes > Bacteria > Betaproteobacteria > Polynucleobacter)
Derived from the reference map by orthology, which does not show that the pathway is active here.
Class: Genetic Information Processing > Replication and repair

[Genes]
* recJ (C2747_07280): single-stranded-DNA-specific exonuclease RecJ [K07462; EC 3.1.-.-]
* ssb (C2747_09520): single-stranded DNA-binding protein [K03111]
* recO (C2747_07700): DNA repair protein RecO [K03584]
* recR (C2747_06225): recombination protein RecR [K06187]
* recA (C2747_09210): recombinase RecA [K03553]
* polA (C2747_08670): DNA polymerase I [K02335; EC 2.7.7.7]
* ruvA (C2747_09390): Holliday junction branch migration protein RuvA [K03550]
* ruvB (C2747_09395): Holliday junction branch migration DNA helicase RuvB [K03551; EC 5.6.2.4]
* ruvC (C2747_09385): crossover junction endodeoxyribonuclease RuvC [K01159; EC 3.1.21.10]
* recG (C2747_09010): ATP-dependent DNA helicase RecG [K03655; EC 5.6.2.4]
* dnaE (C2747_02290): DNA polymerase III subunit alpha [K02337; EC 2.7.7.7]
* C2747_00010: DNA polymerase III subunit beta [K02338; EC 2.7.7.7]
* dnaX (C2747_06235): DNA polymerase III subunit gamma/tau [K02343; EC 2.7.7.7]
* C2747_01230: DNA polymerase III subunit delta [K02340; EC 2.7.7.7]
* dnaQ (C2747_04285): DNA polymerase III subunit epsilon [K02342; EC 2.7.7.7]
* C2747_07480: ethanolamine utilization protein [K02342; EC 2.7.7.7]
* C2747_02380: DNA polymerase III subunit chi [K02339; EC 2.7.7.7]
* priA (C2747_00125): primosomal protein N' [K04066; EC 5.6.2.4]
* priB (C2747_07630): primosomal replication protein N [K02686]
